Pathway: Tyrosine metabolism - Mycobacterium paraterrae
KEGG pathway mpaa00350
Organism: Mycobacterium paraterrae (Prokaryotes > Bacteria > Actinomycetota > Mycobacterium)
The steps and any description are KEGG's general ones. This genome's genes are matched to them by orthology.
Class: Metabolism > Amino acid metabolism

Reactions:
  L-Tyrosine <=> 3-(4-Hydroxyphenyl)pyruvate. L-Tyrosine + 2-Oxoglutarate <=> 3-(4-Hydroxyphenyl)pyruvate + L-Glutamate (R00734, EC 2.6.1.9). Catalysed by histidinol-phosphate aminotransferase: MKK62_00640, cobC (MKK62_10175), MKK62_11240, MKK62_19805.
  Homogentisate => 4-Maleylacetoacetate. Homogentisate + Oxygen <=> 4-Maleylacetoacetate (R02519, EC 1.13.11.5). Catalysed by homogentisate 1,2-dioxygenase: MKK62_17540.
  3,4-Dihydroxyphenylacetaldehyde => 3,4-Dihydroxyphenylacetate. 3,4-Dihydroxyphenylacetaldehyde + NAD+ + H2O <=> 3,4-Dihydroxyphenylacetate + NADH + H+ (R03300, EC 1.2.1.39). Catalysed by phenylacetaldehyde dehydrogenase: MKK62_24445.
  3,4-Dihydroxyphenylacetate => Homovanillate. S-Adenosyl-L-methionine + 3,4-Dihydroxyphenylacetate <=> S-Adenosyl-L-homocysteine + Homovanillate (R03304, EC 2.1.1.6). Catalysed by catechol O-methyltransferase: MKK62_11765.
  Tyramine => 4-Hydroxyphenylacetaldehyde. Tyramine + H2O + Oxygen <=> 4-Hydroxyphenylacetaldehyde + Ammonia + Hydrogen peroxide (R02382, EC 1.4.3.4). Catalysed by monoamine oxidase: MKK62_17765.
  4-Hydroxyphenylacetaldehyde <=> 4-Hydroxyphenylacetate. 4-Hydroxyphenylacetaldehyde + NAD+ + H2O <=> 4-Hydroxyphenylacetate + NADH + H+ (R02695, EC 1.2.1.39). Catalysed by phenylacetaldehyde dehydrogenase: MKK62_24445.
  2,4-Dihydroxyhept-2-enedioate => Succinate semialdehyde. Succinate semialdehyde + Pyruvate <=> 2,4-Dihydroxyhept-2-enedioate (R01647, EC 4.1.2.52). Catalysed by 4-hydroxy-2-oxoheptanedioate aldolase: MKK62_09755.
  Succinate semialdehyde => Succinate. Succinate semialdehyde + NAD+ + H2O <=> Succinate + NADH + H+ (R00713, EC 1.2.1.16). Catalysed by succinate-semialdehyde dehydrogenase / glutarate-semialdehyde dehydrogenase: MKK62_07015, MKK62_18060, MKK62_23025, MKK62_25625.
  Succinate semialdehyde => Succinate. Succinate semialdehyde + NADP+ + H2O <=> Succinate + NADPH + H+ (R00714, EC 1.2.1.16, 1.2.1.79). Catalysed by succinate-semialdehyde dehydrogenase / glutarate-semialdehyde dehydrogenase: MKK62_07015, MKK62_18060, MKK62_23025, MKK62_25625.
  Dopamine => 3,4-Dihydroxyphenylacetaldehyde. Dopamine + H2O + Oxygen <=> 3,4-Dihydroxyphenylacetaldehyde + Ammonia + Hydrogen peroxide (R04300, EC 1.4.3.4). Catalysed by monoamine oxidase: MKK62_17765.
  Dopamine => 3-Methoxytyramine. S-Adenosyl-L-methionine + Dopamine <=> S-Adenosyl-L-homocysteine + 3-Methoxytyramine (R04301, EC 2.1.1.6). Catalysed by catechol O-methyltransferase: MKK62_11765.
  3-Methoxytyramine => 3-Methoxy-4-hydroxyphenylacetaldehyde. 3-Methoxytyramine + H2O + Oxygen <=> 3-Methoxy-4-hydroxyphenylacetaldehyde + Hydrogen peroxide + Ammonia (R04890, EC 1.4.3.4). Catalysed by monoamine oxidase: MKK62_17765.
  L-Noradrenaline => 3,4-Dihydroxymandelaldehyde. L-Noradrenaline + H2O + Oxygen <=> 3,4-Dihydroxymandelaldehyde + Ammonia + Hydrogen peroxide (R02532, EC 1.4.3.4). Catalysed by monoamine oxidase: MKK62_17765.
  3,4-Dihydroxymandelate <=> 3-Methoxy-4-hydroxymandelate. S-Adenosyl-L-methionine + 3,4-Dihydroxymandelate <=> S-Adenosyl-L-homocysteine + 3-Methoxy-4-hydroxymandelate (R04887, EC 2.1.1.6). Catalysed by catechol O-methyltransferase: MKK62_11765.
  L-Noradrenaline => L-Normetanephrine. S-Adenosyl-L-methionine + L-Noradrenaline <=> S-Adenosyl-L-homocysteine + L-Normetanephrine (R02534, EC 2.1.1.6). Catalysed by catechol O-methyltransferase: MKK62_11765.
  L-Normetanephrine => 3-Methoxy-4-hydroxyphenylglycolaldehyde. L-Normetanephrine + H2O + Oxygen <=> 3-Methoxy-4-hydroxyphenylglycolaldehyde + Ammonia + Hydrogen peroxide (R04893, EC 1.4.3.4). Catalysed by monoamine oxidase: MKK62_17765.
  L-Adrenaline => 3,4-Dihydroxymandelaldehyde. L-Adrenaline + H2O + Oxygen <=> 3,4-Dihydroxymandelaldehyde + Methylamine + Hydrogen peroxide (R02919, EC 1.4.3.4). Catalysed by monoamine oxidase: MKK62_17765.
  L-Adrenaline => L-Metanephrine. S-Adenosyl-L-methionine + L-Adrenaline <=> S-Adenosyl-L-homocysteine + L-Metanephrine (R02920, EC 2.1.1.6). Catalysed by catechol O-methyltransferase: MKK62_11765.
  L-Metanephrine => 3-Methoxy-4-hydroxyphenylglycolaldehyde. L-Metanephrine + H2O + Oxygen <=> 3-Methoxy-4-hydroxyphenylglycolaldehyde + Hydrogen peroxide + Methylamine (R04894, EC 1.4.3.4). Catalysed by monoamine oxidase: MKK62_17765.
  3,4-Dihydroxyphenylethyleneglycol <=> 3,4-Dihydroxymandelaldehyde. 3,4-Dihydroxyphenylethyleneglycol + NAD+ <=> 3,4-Dihydroxymandelaldehyde + NADH + H+ (R04880, EC 1.1.1.1). Catalysed by alcohol dehydrogenase: MKK62_01570, MKK62_10760; S-(hydroxymethyl)glutathione dehydrogenase / alcohol dehydrogenase: MKK62_03000; alcohol dehydrogenase, propanol-preferring: MKK62_12345, MKK62_13475.
  3,4-Dihydroxyphenylethyleneglycol => 3-Methoxy-4-hydroxyphenylethyleneglycol. S-Adenosyl-L-methionine + 3,4-Dihydroxyphenylethyleneglycol <=> S-Adenosyl-L-homocysteine + 3-Methoxy-4-hydroxyphenylethyleneglycol (R04881, EC 2.1.1.6). Catalysed by catechol O-methyltransferase: MKK62_11765.
